# Galactose metabolism - Nitrosococcus wardiae
KEGG pathway nwr00052
Organism: Nitrosococcus wardiae (Prokaryotes > Bacteria > other Gammaproteobacteria > Nitrosococcus)
Genes are placed on KEGG's reference pathway by orthology. The organism may not use every step.
Class: Metabolism > Carbohydrate metabolism

## Reactions
- UDP-alpha-D-galactose <=> UDP-glucose. UDP-glucose <=> UDP-alpha-D-galactose (R00291, EC 5.1.3.2). Catalysed by UDP-glucose 4-epimerase: galE (E3U44_09070), E3U44_16705.
- D-Tagatose 6-phosphate <=> D-Tagatose 1,6-bisphosphate. D-Tagatose 6-phosphate + ATP <=> D-Tagatose 1,6-bisphosphate + ADP (R03236, EC 2.7.1.11). Catalysed by 6-phosphofructokinase 2: E3U44_15170; ATP-dependent phosphofructokinase / diphosphate-dependent phosphofructokinase: E3U44_01950.
- D-Tagatose 6-phosphate <=> D-Tagatose 1,6-bisphosphate. CTP + D-Tagatose 6-phosphate <=> CDP + D-Tagatose 1,6-bisphosphate (R03237, EC 2.7.1.11). Catalysed by 6-phosphofructokinase 2: E3U44_15170.
- D-Tagatose 6-phosphate <=> D-Tagatose 1,6-bisphosphate. UTP + D-Tagatose 6-phosphate <=> UDP + D-Tagatose 1,6-bisphosphate (R03238, EC 2.7.1.11). Catalysed by 6-phosphofructokinase 2: E3U44_15170.
- D-Tagatose 6-phosphate <=> D-Tagatose 1,6-bisphosphate. ITP + D-Tagatose 6-phosphate <=> IDP + D-Tagatose 1,6-bisphosphate (R03239, EC 2.7.1.11). Catalysed by 6-phosphofructokinase 2: E3U44_15170.
- alpha-D-Glucose <=> alpha-D-Glucose 6-phosphate. ATP + alpha-D-Glucose <=> ADP + alpha-D-Glucose 6-phosphate (R01786, EC 2.7.1.2). Catalysed by glucokinase: E3U44_13185.
- Sucrose => D-Glucose + D-Fructose. Sucrose + H2O <=> D-Fructose + D-Glucose (R00801, EC 3.2.1.20). Catalysed by alpha-glucosidase: E3U44_05855, E3U44_04935.
- D-Glucose 1-phosphate <=> UDP-glucose. UTP + D-Glucose 1-phosphate <=> Diphosphate + UDP-glucose (R00289, EC 2.7.7.9). Catalysed by UTP--glucose-1-phosphate uridylyltransferase: galU (E3U44_09390).
- D-Glucose 1-phosphate <=> alpha-D-Glucose 6-phosphate (R00959, EC 5.4.2.2). Catalysed by phosphoglucomutase: E3U44_14630; phosphomannomutase / phosphoglucomutase: E3U44_03390.
